Methane metabolism - Pseudomonas juntendi
KEGG pathway pju00680
Organism: Pseudomonas juntendi (Prokaryotes > Bacteria > other Gammaproteobacteria > Pseudomonas)
Genes are placed on KEGG's reference pathway by orthology. The organism may not use every step.
Class: Metabolism > Energy metabolism

[Serine biosynthesis, glycerate-3P => serine (module M00020, complete in this genome)]
1. 3-Phospho-D-glycerate => 3-Phosphonooxypyruvate. 3-Phospho-D-glycerate + NAD+ <=> 3-Phosphonooxypyruvate + NADH + H+ (R01513, EC 1.1.1.95). Catalysed by D-3-phosphoglycerate dehydrogenase / 2-oxoglutarate reductase: L1P09_10250, serA (L1P09_23965).
2. 3-Phosphonooxypyruvate => O-Phospho-L-serine. O-Phospho-L-serine + 2-Oxoglutarate <=> 3-Phosphonooxypyruvate + L-Glutamate (R04173, EC 2.6.1.52). Catalysed by phosphoserine aminotransferase: serC (L1P09_06110).
3. O-Phospho-L-serine => L-Serine. O-Phospho-L-serine + H2O <=> L-Serine + Orthophosphate (R00582, EC 3.1.3.3). Catalysed by phosphoserine phosphatase: serB (L1P09_22740).

[Formaldehyde assimilation, serine pathway (module M00346, partly present)]
1. Glycine => L-Serine. 5,10-Methylenetetrahydrofolate + Glycine + H2O <=> Tetrahydrofolate + L-Serine (R00945, EC 2.1.2.1). Catalysed by glycine hydroxymethyltransferase: L1P09_01470, L1P09_03225.
2. L-Serine => Hydroxypyruvate. Reaction R00588. No gene is listed for this step.
3. Hydroxypyruvate => D-Glycerate. D-Glycerate + NAD+ <=> Hydroxypyruvate + NADH + H+ (R01388, EC 1.1.1.29). Catalysed by glycerate dehydrogenase: L1P09_03665.
4. D-Glycerate => 2-Phospho-D-glycerate. D-Glycerate + ATP <=> 2-Phospho-D-glycerate + ADP (R08572, EC 2.7.1.165). Catalysed by glycerate 2-kinase: L1P09_17080.
5. 2-Phospho-D-glycerate <=> Phosphoenolpyruvate. 2-Phospho-D-glycerate <=> Phosphoenolpyruvate + H2O (R00658, EC 4.2.1.11). Catalysed by enolase 1/2/3: eno (L1P09_05340).
6. Phosphoenolpyruvate => Oxaloacetate. Orthophosphate + Oxaloacetate <=> H2O + Phosphoenolpyruvate + CO2 (R00345, EC 4.1.1.31). Catalysed by phosphoenolpyruvate carboxylase: ppc (L1P09_05070).
7. Oxaloacetate => (S)-Malate. Reaction R00342. No gene is listed for this step.
8. (S)-Malate => L-Malyl-CoA. Reaction R01256. No gene is listed for this step.
9. L-Malyl-CoA => Glyoxylate. Reaction R00473. No gene is listed for this step.
10. Glyoxylate => Glycine. Reaction R00588. No gene is listed for this step.

[Formaldehyde assimilation, xylulose monophosphate pathway (module M00344, partly present)]
1. Formaldehyde => Glycerone. Reaction R01440. No gene is listed for this step.
2. Glycerone => Glycerone phosphate. Reaction R01011. No gene is listed for this step.
3. Glycerone phosphate <=> D-Fructose 1,6-bisphosphate. D-Fructose 1,6-bisphosphate <=> Glycerone phosphate + D-Glyceraldehyde 3-phosphate (R01068, EC 4.1.2.13). Catalysed by fructose-bisphosphate aldolase, class II: fba (L1P09_22965).
4. D-Fructose 1,6-bisphosphate => D-Fructose 6-phosphate. D-Fructose 1,6-bisphosphate + H2O <=> D-Fructose 6-phosphate + Orthophosphate (R00762, EC 3.1.3.11). Catalysed by fructose-1,6-bisphosphatase I: L1P09_23370.

[Further reactions]
Acetyl phosphate <=> Acetyl-CoA. Acetyl-CoA + Orthophosphate <=> CoA + Acetyl phosphate (R00230, EC 2.3.1.8). Catalysed by phosphate acetyltransferase: pta (L1P09_03710).
Acetate <=> Acetyl-CoA. ATP + Acetate + CoA <=> AMP + Diphosphate + Acetyl-CoA (R00235, EC 6.2.1.1). Catalysed by acetyl-CoA synthetase: L1P09_09370, acs (L1P09_17705), acs (L1P09_21615).
L-Serine => 5,10-Methylenetetrahydromethanopterin. L-Serine + 5,6,7,8-Tetrahydromethanopterin <=> 5,10-Methylenetetrahydromethanopterin + Glycine + H2O (R09099, EC 2.1.2.1). Catalysed by glycine hydroxymethyltransferase: L1P09_01470, L1P09_03225.
2-Phospho-D-glycerate <=> 3-Phospho-D-glycerate (R01518, EC 5.4.2.12). Catalysed by 2,3-bisphosphoglycerate-independent phosphoglycerate mutase: gpmM (L1P09_23440).
Formate => CO2. Formate + NAD+ <=> H+ + CO2 + NADH (R00519, EC 1.17.1.9). Catalysed by formate dehydrogenase major subunit: fdnG (L1P09_02350), fdhF (L1P09_09255); formate dehydrogenase iron-sulfur subunit: fdxH (L1P09_02355), L1P09_09250; formate dehydrogenase subunit delta: L1P09_09260; formate dehydrogenase subunit gamma: L1P09_02360, L1P09_09245.
Pyruvate => Phosphoenolpyruvate. ATP + Pyruvate + H2O <=> AMP + Phosphoenolpyruvate + Orthophosphate (R00199, EC 2.7.9.2). Catalysed by pyruvate, water dikinase: ppsA (L1P09_07360).
Formaldehyde => Formate. Formaldehyde + NAD+ + H2O <=> Formate + NADH + H+ (R00604, EC 1.2.1.46). Catalysed by glutathione-independent formaldehyde dehydrogenase: fdhA (L1P09_01500).
S-(Hydroxymethyl)glutathione => S-Formylglutathione. S-(Hydroxymethyl)glutathione + NAD+ <=> S-Formylglutathione + NADH + H+ (R06983, EC 1.1.1.284). Catalysed by S-(hydroxymethyl)glutathione dehydrogenase / alcohol dehydrogenase: L1P09_05360.
S-Formylglutathione => Formate. S-Formylglutathione + H2O <=> Formate + Glutathione (R00527, EC 3.1.2.12). Catalysed by S-formylglutathione hydrolase: fghA (L1P09_05365).

[Modules complete in this genome]
Serine biosynthesis, glycerate-3P => serine (M00020)
